Organism: Prunus mume
Source: PlantRegMap
Method: promoter motif matches that lie in conserved elements or pass the FunTFBS conservation filter

Targets with a functional binding site (FunTFBS) (57):
LOC103330256, LOC103332925, LOC103343680, LOC103330854, LOC103334983, LOC103329399, LOC103343572, LOC103332456, LOC103318623, LOC103332352, LOC103319371, LOC103338727, LOC103334633, LOC103324232, LOC103330013, LOC103343293, LOC103320587, LOC103329345, LOC103341106, LOC103336747, LOC103342484, LOC103338349, LOC103330362, LOC103324218, LOC103343814,
LOC103321737, LOC103338500, LOC103329866, LOC103327096, LOC103339966, LOC103319508, LOC103318634, LOC103324696, LOC103325216, LOC103321211, LOC103342143, LOC103323259, LOC103333451, LOC103327081, LOC103331110, LOC103319511, LOC103322294, LOC107881811, LOC107880745, LOC103327984, LOC103325285, LOC103343455, LOC103337712, LOC103342287, LOC103341798,
LOC103340889, LOC103332902, LOC103332998, LOC103331112, LOC103339965, LOC103339764, LOC103320701

Targets with a motif in a conserved element (507):
LOC103318578, LOC103318617, LOC103318671, LOC103318788, LOC103318810, LOC103318827, LOC103318835, LOC103318840, LOC103318881, LOC103318965, LOC103318989, LOC103318993, LOC103319119, LOC103319200, LOC103319301, LOC103319426, LOC103319458, LOC103319460, LOC103319485, LOC103319521, LOC103319539, LOC103319557, LOC103319711, LOC103319758, LOC103319765,
LOC103319883, LOC103319919, LOC103320027, LOC103320147, LOC103320173, LOC103320251, LOC103320254, LOC103320255, LOC103320300, LOC103320347, LOC103320364, LOC103320467, LOC103320510, LOC103320522, LOC103320568, LOC103320591, LOC103320618, LOC103320741, LOC103320789, LOC103320828, LOC103320846, LOC103320948, LOC103321033, LOC103321113, LOC103321176,
LOC103321286, LOC103321287, LOC103321310, LOC103321350, LOC103321445, LOC103321474, LOC103321526, LOC103321556, LOC103321557, LOC103321590, LOC103321634, LOC103321650, LOC103321759, LOC103321789, LOC103321809, LOC103321837, LOC103321855, LOC103321856, LOC103322026, LOC103322030, LOC103322046, LOC103322107, LOC103322128, LOC103322291, LOC103322298,
LOC103322324, LOC103322397, LOC103322412, LOC103322420, LOC103322452, LOC103322597, LOC103322641, LOC103322658, LOC103322710, LOC103322838, LOC103323193, LOC103323234, LOC103323284, LOC103323364, LOC103323386, LOC103323393, LOC103323513, LOC103323519, LOC103323563, LOC103323608, LOC103323686, LOC103323739, LOC103323742, LOC103323798, LOC103323804,
LOC103323905, LOC103323992, LOC103324021, LOC103324037, LOC103324041, LOC103324042, LOC103324071, LOC103324072, LOC103324196, LOC103324217, LOC103324271, LOC103324365, LOC103324400, LOC103324417, LOC103324466, LOC103324526, LOC103324547, LOC103324551, LOC103324652, LOC103324673, LOC103324711, LOC103324792, LOC103324892, LOC103324939, LOC103324943,
LOC103324947, LOC103324953, LOC103325002, LOC103325014, LOC103325068, LOC103325250, LOC103325315, LOC103325318, LOC103325325, LOC103325344, LOC103325348, LOC103325447, LOC103325450, LOC103325454, LOC103325530, LOC103325545, LOC103325547, LOC103325811, LOC103326041, LOC103326091, LOC103326126, LOC103326315, LOC103326318, LOC103326383, LOC103326399,
LOC103326707, LOC103326827, LOC103326830, LOC103326835, LOC103326845, LOC103327114, LOC103327270, LOC103327344, LOC103327397, LOC103327556, LOC103327576, LOC103327605, LOC103327690, LOC103327759, LOC103327851, LOC103327954, LOC103328042, LOC103328116, LOC103328144, LOC103328149, LOC103328172, LOC103328180, LOC103328228, LOC103328296, LOC103328636,
LOC103328701, LOC103328708, LOC103328773, LOC103328880, LOC103328918, LOC103328927, LOC103328975, LOC103328976, LOC103328983, LOC103329109, LOC103329132, LOC103329151, LOC103329166, LOC103329221, LOC103329222, LOC103329234, LOC103329238, LOC103329392, LOC103329487, LOC103329575, LOC103329610, LOC103329643, LOC103329716, LOC103329781, LOC103329852,
LOC103329870, LOC103329881, LOC103329950, LOC103329959, LOC103329991, LOC103330056, LOC103330092, LOC103330152, LOC103330210, LOC103330224, LOC103330325, LOC103330337, LOC103330338, LOC103330352, LOC103330377, LOC103330556, LOC103330576, LOC103330711, LOC103330823, LOC103330901, LOC103331050, LOC103331073, LOC103331174, LOC103331214, LOC103331224,
LOC103331240, LOC103331384, LOC103331426, LOC103331542, LOC103331653, LOC103331685, LOC103331690, LOC103331693, LOC103331708, LOC103331766, LOC103331771, LOC103331864, LOC103331927, LOC103331937, LOC103331966, LOC103332152, LOC103332153, LOC103332188, LOC103332203, LOC103332211, LOC103332269, LOC103332329, LOC103332340, LOC103332355, LOC103332375,
LOC103332445, LOC103332585, LOC103332608, LOC103332699, LOC103332797, LOC103332887, LOC103332912, LOC103333067, LOC103333087, LOC103333190, LOC103333246, LOC103333263, LOC103333265, LOC103333286, LOC103333542, LOC103333562, LOC103333577, LOC103333642, LOC103333667, LOC103333672, LOC103333707, LOC103333736, LOC103333745, LOC103333771, LOC103333984,
LOC103334073, LOC103334108, LOC103334115, LOC103334195, LOC103334225, LOC103334306, LOC103334328, LOC103334345, LOC103334426, LOC103334508, LOC103334514, LOC103334817, LOC103334852, LOC103334863, LOC103334886, LOC103334887, LOC103334902, LOC103334905, LOC103334943, LOC103334961, LOC103335130, LOC103335153, LOC103335211, LOC103335214, LOC103335243,
LOC103335251, LOC103335252, LOC103335305, LOC103335351, LOC103335502, LOC103335521, LOC103335902, LOC103335950, LOC103336097, LOC103336156, LOC103336179, LOC103336255, LOC103336305, LOC103336510, LOC103336578, LOC103336657, LOC103336720, LOC103336759, LOC103336794, LOC103336795, LOC103336796, LOC103336797, LOC103336839, LOC103336869, LOC103336906,
LOC103336965, LOC103337212, LOC103337295, LOC103337388, LOC103337441, LOC103337443, LOC103337496, LOC103337660, LOC103337763, LOC103337788, LOC103337806, LOC103337833, LOC103337865, LOC103337899, LOC103337927, LOC103337929, LOC103338033, LOC103338106, LOC103338112, LOC103338113, LOC103338153, LOC103338157, LOC103338166, LOC103338176, LOC103338183,
LOC103338270, LOC103338279, LOC103338284, LOC103338285, LOC103338305, LOC103338319, LOC103338329, LOC103338350, LOC103338456, LOC103338492, LOC103338510, LOC103338528, LOC103338530, LOC103338548, LOC103338550, LOC103338571, LOC103338713, LOC103338719, LOC103338758, LOC103338780, LOC103338827, LOC103338833, LOC103338923, LOC103339015, LOC103339159,
LOC103339192, LOC103339193, LOC103339221, LOC103339359, LOC103339396, LOC103339415, LOC103339433, LOC103339459, LOC103339529, LOC103339662, LOC103339672, LOC103339673, LOC103339698, LOC103339750, LOC103339785, LOC103339797, LOC103339833, LOC103339838, LOC103339859, LOC103339891, LOC103339954, LOC103339974, LOC103339994, LOC103340003, LOC103340124,
LOC103340136, LOC103340140, LOC103340181, LOC103340272, LOC103340292, LOC103340411, LOC103340442, LOC103340444, LOC103340452, LOC103340501, LOC103340624, LOC103340626, LOC103340643, LOC103340663, LOC103340722, LOC103340741, LOC103340782, LOC103340837, LOC103340901, LOC103340934, LOC103340964, LOC103340987, LOC103341005, LOC103341010, LOC103341034,
LOC103341045, LOC103341127, LOC103341165, LOC103341171, LOC103341200, LOC103341254, LOC103341278, LOC103341319, LOC103341376, LOC103341397, LOC103341405, LOC103341442, LOC103341481, LOC103341488, LOC103341560, LOC103341796, LOC103341871, LOC103341968, LOC103341976, LOC103342005, LOC103342008, LOC103342012, LOC103342052, LOC103342152, LOC103342221,
LOC103342225, LOC103342228, LOC103342348, LOC103342363, LOC103342365, LOC103342372, LOC103342487, LOC103342581, LOC103342606, LOC103342700, LOC103342758, LOC103342819, LOC103342870, LOC103342876, LOC103342890, LOC103342980, LOC103343010, LOC103343180, LOC103343195, LOC103343208, LOC103343272, LOC103343354, LOC103343452, LOC103343860, LOC103343897,
LOC103343929, LOC103344014, LOC103344039, LOC103344520, LOC103344592, LOC103344612, LOC103344621, LOC103344631, LOC103344668, LOC107880078, LOC107880121, LOC107880234, LOC107880349, LOC107880405, LOC107880441, LOC107880540, LOC107880553, LOC107881015, LOC107881222, LOC107881244, LOC107881550, LOC107881702, psbM, rps19, TRNAE-CUC,
TRNAL-UAA, TRNAM-CAU, TRNAN-GUU, TRNAP-CGG, TRNAQ-UUG, TRNAR-ACG, TRNAR-UCU

Regulon: LOC103334484 targets
Product: transcription factor MYB30
